Cytokinins-O-glucoside biosynthesis

Organism: Triticum urartu
Source: Plant Reactome R-TUR-1119473; GO: cytokinin biosynthetic process (GO:0009691)

Inferred computationally, by protein orthology, from the curated rice pathway; names of forms and residue numbers follow that pathway's proteins.

Part of: Hormone signaling, transport, and metabolism

Steps (the source gives no order):

Step 1. trans-zeatin+UDP-D-glucose->trans-zeatin-O-glucoside+UDP
Inputs: trans-zeatin + UDP-Glc
Outputs: trans-zeatin-O-glucoside + UDP
Location: cytosol
Catalyst: Trans-zeatin O-beta-D-glucosyltransferase, trans-zeatin O-beta-D-glucosyltransferase activity (EC 2.4.1.203)
Where:
  UDP-Glc = UDP-alpha-D-glucose(2-)
  Trans-zeatin O-beta-D-glucosyltransferase = any of Homologues of UDP-glucoronosyl and UDP-glucosyl transferase (LOC_OS02G11640.1), LOC125549154, LOC125511240, Homologues of cytokinin-N-glucosyltransferase 1 (LOC_OS07G13634.1), Homologues of cytokinin-N-glucosyltransferase 1 (LOC_OS11G25454.1), TuG1812G0500002834.01, Homologues of cytokinin-O-glucosyltransferase 2 (LOC_OS02G36840.1), Homologues of cytokinin-O-glucosyltransferase 2 (LOC_OS02G51930.1), LOC125515187, Homologues of cytokinin-O-glucosyltransferase 2 (LOC_OS04G25490.1), LOC125512854, Homologues of cytokinin-O-glucosyltransferase 2 (LOC_OS04G25980.1), Homologues of flavonol-3-O-glycoside-7-O-glucosyltransferase 1 (LOC_OS01G08090.1)
  Homologues of UDP-glucoronosyl and UDP-glucosyl transferase (LOC_OS02G11640.1) = any of TuG1812G0400000099.01, TuG1812G0400000098.01
  Homologues of cytokinin-N-glucosyltransferase 1 (LOC_OS07G13634.1) = any of TuG1812S0002657300.01, TuG1812S0002658100.01
  Homologues of cytokinin-N-glucosyltransferase 1 (LOC_OS11G25454.1) = any of LOC125528849, LOC125519034
  Homologues of cytokinin-O-glucosyltransferase 2 (LOC_OS02G36840.1) = any of LOC125521956, TuG1812G0500003444.01
  Homologues of cytokinin-O-glucosyltransferase 2 (LOC_OS02G51930.1) = any of TuG1812G0600003740.01, LOC125514869, TuG1812G0600003405.01, LOC125547951
  Homologues of cytokinin-O-glucosyltransferase 2 (LOC_OS04G25490.1) = any of LOC125524429, LOC125521856, TuG1812G0200003194.01, LOC125521889, LOC125521599
  Homologues of cytokinin-O-glucosyltransferase 2 (LOC_OS04G25980.1) = any of LOC125515187, TuG1812G0600003914.01
  Homologues of flavonol-3-O-glycoside-7-O-glucosyltransferase 1 (LOC_OS01G08090.1) = any of LOC125543073, LOC125543069, LOC125543070, LOC125543075

Step 2. dihydrozeatin+UDP-D-glucose->dihydrozeatin-O-glucoside+UDP
Inputs: dihydrozeatin + UDP-Glc
Outputs: dihydrozeatin-O-glucoside + UDP
Location: cytosol
Catalyst: Trans-zeatin O-beta-D-glucosyltransferase, glycosyltransferase activity (EC 2.4)

Step 3. cis-zeatin+UDP-D-glucose->cis-zeatin-O-glucoside+UDP
Inputs: cis-zeatin + UDP-Glc
Outputs: cis-zeatin-O-glucoside + UDP
Location: cytosol
Catalyst: Cis-zeatin O-beta-D-glucosyltransferase, cis-zeatin O-beta-D-glucosyltransferase activity (EC 2.4.1.215)
Where:
  Cis-zeatin O-beta-D-glucosyltransferase = any of Homologues of UDP-glucoronosyl and UDP-glucosyl transferase (LOC_OS02G11640.1), LOC125511240, Homologues of cytokinin-N-glucosyltransferase 1 (LOC_OS11G25454.1), TuG1812G0500002834.01, Homologues of cytokinin-O-glucosyltransferase 2 (LOC_OS02G36840.1), Homologues of cytokinin-O-glucosyltransferase 2 (LOC_OS02G51930.1), LOC125515187, Homologues of cytokinin-O-glucosyltransferase 2 (LOC_OS04G25490.1), LOC125512854, Homologues of cytokinin-O-glucosyltransferase 2 (LOC_OS04G25980.1), Homologues of flavonol-3-O-glycoside-7-O-glucosyltransferase 1 (LOC_OS01G08090.1)

Step 4. dihydrozeatin-9-N-glucoside+UDP-D-glucose->dihydrozeatin-9-N-glucoside-O-glucoside+UDP
Inputs: dihydrozeatin-9-N-glucoside + UDP-Glc
Outputs: dihydrozeatin-9-N-glucoside-O-glucoside + UDP
Location: cytosol
Catalyst: Trans-zeatin O-beta-D-glucosyltransferase, glycosyltransferase activity (EC 2.4)
Where:
  dihydrozeatin-9-N-glucoside = 9-(alpha-D-glucosyl)dihydrozeatin

Participating genes (27): LOC125511240, LOC125512854, LOC125514869, LOC125515187, LOC125519034, LOC125521599, LOC125521856, LOC125521889, LOC125521956, LOC125524429, LOC125528849, LOC125543069, LOC125543070, LOC125543073, LOC125543075, LOC125547951, LOC125549154, TuG1812G0200003194.01, TuG1812G0400000098.01, TuG1812G0400000099.01, TuG1812G0500002834.01, TuG1812G0500003444.01, TuG1812G0600003405.01, TuG1812G0600003740.01, TuG1812G0600003914.01, TuG1812S0002657300.01, TuG1812S0002658100.01